L-arginine degradation X (arginine monooxygenase pathway)

Organism: Zea mays B97
Source: MaizeGDB_E2P2_B97 E2P2 pathway table (computationally predicted pathway/genome database)

Identifier: ARGDEG-V-PWY
Pathway class: L-arginine Degradation
Evidence in the reference record: computational

Summary (from the reference record of this pathway):
Summary from MetaCyc:

Several Actinobacteria, including Streptomyces griseus, Streptomyces violaceochromogenes, Brevibacterium helvolum and Arthrobacter globiformis can utilize L-arginine as the sole source for carbon and nitrogen utilizing a pathway that involves the intermediate 4-guanidinobutanamide [PMID 7766193]. The same pathway was also observed in the eukaryotic parasite Leishmania donovani [PMID 3600696].

In this pathway L-arginine is degraded via 4-guanidinobutanamide, 4-guanidinobutanoate, and 4-aminobutanoate, which is eventually degraded via succinate semialdehyde into succinate, and fed into the TCA cycle I (prokaryotic) (see the pathway superpathway of 4-aminobutanoate degradation) [PMID 13373855, 5936244]. ammonia and urea are produced during this process, providing the direct nitrogen source for the organism (urea can be used after it is split by the enzyme urease into ammonia and CO2).

The enzymes involved, MONOMER-11564, MONOMER-11565, and MONOMER-11566, were shown to be induced by L-arginine added to the culture medium.

A commercial process has been developed to produce MONOMER-11564 from Streptomyces griseus in 20 and 200 liter tank fermentors.

There is also evidence that this pathway can occur in citrus trees (Citrus unshiu), and the intermediate compounds have been found in several other plant species.

Reactions in order:
1. dioxygen + L-arginine => H2O + CO2 + 4-guanidinobutanamide (EC 1.13.12.1; ARGININE-2-MONOOXYGENASE-RXN)
   no enzyme is linked to this step in the database
2. 4-guanidinobutanamide + H2O => ammonium + 4-guanidinobutanoate (EC 3.5.1.4; GUANIDINOBUTANAMIDE-NH3-RXN)
   enzyme: amidase, encoded by Zm00018ab056840, Zm00018ab112530, Zm00018ab225100, Zm00018ab265510
3. 4-guanidinobutanoate + H2O => 4-aminobutanoate + urea (EC 3.5.3.7; GUANIDINOBUTYRASE-RXN)
   no enzyme is linked to this step in the database

Genes (4): Zm00018ab056840, Zm00018ab112530, Zm00018ab225100, Zm00018ab265510
